Organism: Fusarium flagelliforme. Proteins placed by automatic annotation (unreviewed entries).

Sub-pathway: acetyl-CoA from acetate
Step 1 of 2: acetate kinase (EC 2.7.2.1). Genes: FIE12Z_8146 (A0A395MIC5)
  acetate + ATP = acetyl phosphate + ADP [RHEA:11352]

Pathway: acetyl-CoA biosynthesis (metabolic intermediate biosynthesis) in Fusarium flagelliforme.
